FMN biosynthesis in Pollutimonas harenae

Class: Cofactor biosynthesis. Proteins placed by automatic annotation (unreviewed entries).

Sub-pathway: FMN from riboflavin (ATP route)
Step 1 of 1: riboflavin kinase (EC 2.7.1.26); FAD synthase (EC 2.7.7.2). Genes: H0A62_13775 (A0A853H126)
  riboflavin + ATP = FMN + ADP + H(+) [RHEA:14357]
  FMN + ATP + H(+) = FAD + diphosphate [RHEA:17237]
